L-serine biosynthesis in Arthrobacter wenxiniae

Class: Amino-acid biosynthesis. Proteins placed by automatic annotation (unreviewed entries).

Sub-pathway: L-serine from 3-phospho-D-glycerate
Step 1 of 3: phosphoglycerate dehydrogenase (EC 1.1.1.95); 2-oxoglutarate reductase (EC 1.1.1.399). Genes: G6034_03440 (A0A7Y7IEG9)
  (2R)-3-phosphoglycerate + NAD(+) = 3-phosphooxypyruvate + NADH + H(+) [RHEA:12641]
  (R)-2-hydroxyglutarate + NAD(+) = 2-oxoglutarate + NADH + H(+) [RHEA:49612]
Step 2 of 3: phosphoserine transaminase (EC 2.6.1.52). Genes: serC (G6034_02755, A0A7Y7IE60)
  O-phospho-L-serine + 2-oxoglutarate = 3-phosphooxypyruvate + L-glutamate [RHEA:14329]
  4-(phosphooxy)-L-threonine + 2-oxoglutarate = (R)-3-hydroxy-2-oxo-4-phosphooxybutanoate + L-glutamate [RHEA:16573]
Step 3 of 3: phosphoserine phosphatase (EC 3.1.3.3). Genes: serB (G6034_08075, A0A7Y7IG43)
  O-phospho-L-serine + H2O = L-serine + phosphate [RHEA:21208]
  O-phospho-D-serine + H2O = D-serine + phosphate [RHEA:24873]
